A KEGG organism pathway
Organism: Devosia oryziradicis (Prokaryotes > Bacteria > Alphaproteobacteria > Devosia)
Derived from the reference map by orthology, which does not show that the pathway is active here.

Interactions and regulation (reference wiring, genes placed by orthology):
  Key: -> activation, -| inhibition, => induced expression, =| repressed expression, --- binding, -+- dissociation, ..> indirect effect, -/- lost interaction, ... state change.
  JI749_17005 [rpfG] ..> JI749_09615 [xagB]

Genes:
  hfq (JI749_11455): RNA chaperone Hfq [K03666]
  trpE (JI749_11270): anthranilate synthase component I [K01657; EC 4.1.3.27]
  JI749_11265: aminodeoxychorismate/anthranilate synthase component II [K01658; EC 4.1.3.27]
  JI749_08390: 3-deoxy-7-phosphoheptulonate synthase [K01626; EC 2.5.1.54]
  JI749_14575: 3-deoxy-7-phosphoheptulonate synthase class II [K01626; EC 2.5.1.54]
  JI749_09405: PhzF family phenazine biosynthesis protein [K06998; EC 5.3.3.17]
  JI749_03755: extracellular solute-binding protein [K02055]
  JI749_07165: ABC transporter substrate-binding protein [K02055]
  JI749_13750: extracellular solute-binding protein [K02055]
  JI749_03745: ABC transporter permease [K02053]
  JI749_07155: ABC transporter permease [K02053]
  JI749_13760: ABC transporter permease subunit [K02053]
  JI749_03750: ABC transporter permease [K02054]
  JI749_07160: ABC transporter permease subunit [K02054]
  JI749_03760: ABC transporter ATP-binding protein [K02052]
  JI749_07150: ABC transporter ATP-binding protein [K02052]
  JI749_13765: ABC transporter ATP-binding protein [K02052]
  JI749_04185: ABC transporter substrate-binding protein [K01999]
  JI749_12475: substrate-binding protein [K01999]
  JI749_04155: branched-chain amino acid ABC transporter permease [K01997]
  JI749_12480: branched-chain amino acid ABC transporter permease [K01997]
  JI749_04160: branched-chain amino acid ABC transporter permease [K01998]
  JI749_04145: ABC transporter ATP-binding protein [K01995]
  JI749_12490: ABC transporter ATP-binding protein [K01995]
  JI749_04150: ABC transporter ATP-binding protein [K01996]
  JI749_12495: ABC transporter ATP-binding protein [K01996]
  JI749_05425: long-chain fatty acid--CoA ligase [K01897; EC 6.2.1.3]
  JI749_17005: response regulator [K13815]
  JI749_16295: transcriptional repressor [K09823]
  JI749_09615: glycosyltransferase [K20327]
  JI749_12645: DMT family transporter [K09936]
  JI749_05450: peptide ABC transporter substrate-binding protein [K15580]
  JI749_08465: peptide ABC transporter substrate-binding protein [K15580]
  JI749_05455: ABC transporter permease subunit [K15581]
  JI749_08455: ABC transporter permease [K15581]
  JI749_05460: ABC transporter permease subunit [K15582]
  JI749_05465: ABC transporter ATP-binding protein [K15583]
  JI749_05470: dipeptide ABC transporter ATP-binding protein [K10823]
  JI749_05580: ABC transporter substrate-binding protein [K02035]
  JI749_06640: ABC transporter substrate-binding protein [K02035]
  JI749_14370: ABC transporter substrate-binding protein [K02035]
  JI749_16465: ABC transporter substrate-binding protein [K02035]
  JI749_17035: ABC transporter substrate-binding protein [K02035]
  JI749_05585: ABC transporter permease [K02033]
  JI749_06645: ABC transporter permease [K02033]
  JI749_14380: ABC transporter permease [K02033]
  JI749_16470: ABC transporter permease [K02033]
  JI749_17030: ABC transporter permease [K02033]
  JI749_05590: ABC transporter permease [K02034]
  JI749_06650: ABC transporter permease [K02034]
  JI749_08450: ABC transporter permease [K02034]
  JI749_14385: ABC transporter permease [K02034]
  JI749_16475: ABC transporter permease [K02034]
  JI749_17025: ABC transporter permease [K02034]
  JI749_05595: ABC transporter ATP-binding protein [K02031]
  JI749_06655: ABC transporter ATP-binding protein [K02031]
  JI749_14390: ABC transporter ATP-binding protein [K02031]
  JI749_16480: ABC transporter ATP-binding protein [K02031]
  JI749_17020: ABC transporter ATP-binding protein [K02031]
  JI749_05600: ATP-binding cassette domain-containing protein [K02032]
  JI749_06660: ATP-binding cassette domain-containing protein [K02032]
  JI749_17015: ABC transporter ATP-binding protein [K02032]
  yidC (JI749_00465): membrane protein insertase YidC [K03217]
  secD (JI749_12775): protein translocase subunit SecD [K12257]
  secE (JI749_10680): preprotein translocase subunit SecE [K03073]
  secG (JI749_11285): preprotein translocase subunit SecG [K03075]
  secY (JI749_10860): preprotein translocase subunit SecY [K03076]
  yajC (JI749_12780): preprotein translocase subunit YajC [K03210]
  secA (JI749_04585): preprotein translocase subunit SecA [K03070; EC 7.4.2.8]
  ftsY (JI749_03285): signal recognition particle-docking protein FtsY [K03110]
  secB (JI749_02855): protein-export chaperone SecB [K03071]
  ffh (JI749_03305): signal recognition particle protein [K03106; EC 3.6.5.4]

Name of this pathway: Quorum sensing - Devosia oryziradicis
KEGG pathway doy02024
Class: Cellular Processes > Cellular community - prokaryotes
